Tetrahydrofolate biosynthesis in Leishmania orientalis

Class: Cofactor biosynthesis. Proteins placed by automatic annotation (unreviewed entries).

Sub-pathway: 5,6,7,8-tetrahydrofolate from 7,8-dihydrofolate
Step 1 of 1: dihydrofolate reductase (EC 1.5.1.3); thymidylate synthase (EC 2.1.1.45). Genes: LSCM4_07793 (A0A836I3H3)
  (6S)-5,6,7,8-tetrahydrofolate + NADP(+) = 7,8-dihydrofolate + NADPH + H(+) [RHEA:15009]
  dUMP + (6R)-5,10-methylene-5,6,7,8-tetrahydrofolate = 7,8-dihydrofolate + dTMP [RHEA:12104]
